Protein lipoylation via endogenous pathway in Streptomyces atratus

Class: Protein modification. Proteins placed by automatic annotation (unreviewed entries).

Sub-pathway: protein N(6)-(lipoyl)lysine from octanoyl-[acyl-carrier-protein]
Step 1 of 2: lipoyl(octanoyl) transferase (EC 2.3.1.181). Genes: lipB (SAMN02787144_1001410, A0A1K1U773)
  octanoyl-[ACP] + L-lysyl-[protein] = N(6)-octanoyl-L-lysyl-[protein] + holo-[ACP] + H(+) [RHEA:17665]
Step 2 of 2: lipoyl synthase (EC 2.8.1.8). Genes: lipA (SAMN02787144_1001411, A0A1K1U792)
  [[Fe-S] cluster scaffold protein carrying a second [4Fe-4S](2+) cluster] + N(6)-octanoyl-L-lysyl-[protein] + 2 oxidized [2Fe-2S]-[ferredoxin] + 2 S-adenosyl-L-methionine + 4 H(+) = [[Fe-S] cluster scaffold protein] + N(6)-[(R)-dihydrolipoyl]-L-lysyl-[protein] + 4 Fe(3+) + 2 hydrogen sulfide + 2 5'-deoxyadenosine + 2 L-methionine + 2 reduced [2Fe-2S]-[ferredoxin] [RHEA:16585]
